MapMan bin: Vesicle trafficking > post-Golgi trafficking > coat protein recruiting > ARF-GTPase
Species: Citrus clementina
Database: MapMan bin assignment (PLAZA 5.0)
Identifier: 22.3.2.1
Parent bin: Vesicle trafficking > post-Golgi trafficking > coat protein recruiting

Genes assigned to this bin (12):
Ciclev10003728m.g, Ciclev10006079m.g, LOC18033176, LOC18035076, LOC18035757, LOC18039953, LOC18045297, LOC18047243, LOC18049957, LOC18051077, LOC18053963, LOC18054609
